3-deoxy-D-manno-octulosonate biosynthesis in Rivihabitans pingtungensis

Class: Carbohydrate biosynthesis. Proteins placed by automatic annotation (unreviewed entries).

Sub-pathway: 3-deoxy-D-manno-octulosonate from D-ribulose 5-phosphate
Step 2 of 3: 3-deoxy-8-phosphooctulonate synthase (EC 2.5.1.55). Genes: kdsA (DFR34_11648, A0A318KLU3)
  D-arabinose 5-phosphate + phosphoenolpyruvate + H2O = 3-deoxy-alpha-D-manno-2-octulosonate-8-phosphate + phosphate [RHEA:14053]
